# Lipid metabolism > lipid degradation > fatty acid degradation > glyoxylate cycle > isocitrate lyase

Organism: Marchantia polymorpha
Source: MapMan bin assignment (PLAZA 5.0)

Genes assigned to this bin (2):
- Mapoly0115s0061
- Mapoly0023s0108

Identifier: 5.7.3.6.3
Parent bin: Lipid metabolism > lipid degradation > fatty acid degradation > glyoxylate cycle
